Organism: Orientia tsutsugamushi str. Gilliam. Proteins placed by automatic annotation (unreviewed entries).

Member: ribonucleoside-diphosphate reductase (EC 1.17.4.1). Genes: nrdA (GILLIAM_00039, A0A2U3QMQ1), nrdB (GILLIAM_00040, A0A2U3QMT5)
  a 2'-deoxyribonucleoside 5'-diphosphate + [thioredoxin]-disulfide + H2O = a ribonucleoside 5'-diphosphate + [thioredoxin]-dithiol [RHEA:23252]

Pathway: DNA replication (genetic information processing) in Orientia tsutsugamushi str. Gilliam.
